Organism: Starkeya nomas. Proteins placed by automatic annotation (unreviewed entries).

Sub-pathway: L-valine from pyruvate
Step 1 of 4: acetolactate synthase (EC 2.2.1.6). Genes: ilvI (STARVERO_00273, A0A5S9N9D3), ilvH (STARVERO_00274, A0A5S9NAZ5)
  2 pyruvate + H(+) = (2S)-2-acetolactate + CO2 [RHEA:25249]
Step 2 of 4: ketol-acid reductoisomerase (NADP(+)) (EC 1.1.1.86); ketol-acid reductoisomerase [NAD(P)(+)] (EC 1.1.1.383). Genes: ilvC (STARVERO_00276, A0A5S9N9E4)
  (2R)-2,3-dihydroxy-3-methylbutanoate + NADP(+) = (2S)-2-acetolactate + NADPH + H(+) [RHEA:22068]
  (2R,3R)-2,3-dihydroxy-3-methylpentanoate + NADP(+) = (S)-2-ethyl-2-hydroxy-3-oxobutanoate + NADPH + H(+) [RHEA:13493]
Step 3 of 4: dihydroxy-acid dehydratase (EC 4.2.1.9). Genes: ilvD_2 (STARVERO_01837, A0A5S9NWQ3)
  (2R)-2,3-dihydroxy-3-methylbutanoate = 3-methyl-2-oxobutanoate + H2O [RHEA:24809]
  (2R,3R)-2,3-dihydroxy-3-methylpentanoate = (S)-3-methyl-2-oxopentanoate + H2O [RHEA:27694]
Step 3 of 4: dihydroxy-acid dehydratase (EC 4.2.1.9). Genes: ilvD_1 (STARVERO_01482, A0A5S9NQ67)
  (2R,3R)-2,3-dihydroxy-3-methylpentanoate = (S)-3-methyl-2-oxopentanoate + H2O [RHEA:27694]
  (2R)-2,3-dihydroxy-3-methylbutanoate = 3-methyl-2-oxobutanoate + H2O [RHEA:24809]
Step 4 of 4: branched-chain-amino-acid transaminase (EC 2.6.1.42). Genes: ilvE_2 (STARVERO_01887, A0A5S9NXX3), ilvE_3 (STARVERO_02919, A0A5S9PG07)
  L-leucine + 2-oxoglutarate = 4-methyl-2-oxopentanoate + L-glutamate [RHEA:18321]
  L-isoleucine + 2-oxoglutarate = (S)-3-methyl-2-oxopentanoate + L-glutamate [RHEA:24801]
  L-valine + 2-oxoglutarate = 3-methyl-2-oxobutanoate + L-glutamate [RHEA:24813]

Pathway: L-valine biosynthesis (amino-acid biosynthesis) in Starkeya nomas.
